Protein translocation > nucleus > nucleocytoplasmic transport > nuclear pore complex (NPC) > inner ring > scaffold nucleoporin (CPR5)
Magnolia biondii, MapMan bin assignment (PLAZA 5.0)

Identifier: 23.5.1.1.2.4
Parent bin: Protein translocation > nucleus > nucleocytoplasmic transport > nuclear pore complex (NPC) > inner ring

Genes assigned to this bin (1):
- MBI03_g11138_MAGBIO
